Riboflavin/FAD biosynthesis in Marichromatium purpuratum 984

Genome GCF_000224005.2 (Gammaproteobacteria); 7 of 12 orthologous groups present.

- ribA, GTP cyclohydrolase II (COG0807; EC 3.5.4.25): MARPU_RS04980 (WP_025275117.1, 377 aa)
- RibD1, Diaminohydroxyphosphoribosylaminopyrimidine deaminase (COG0117; EC 3.5.4.26): MARPU_RS04970 (WP_043762482.1, 379 aa)
- RibD2, 5-amino-6-(5-phosphoribosylamino)uracil reductase (COG1985; EC 1.1.1.193): MARPU_RS04970 (WP_043762482.1, 379 aa)
- RibB, 3,4-dihydroxy-2-butanone 4-phosphate synthase (COG0108; EC 4.1.99.12): MARPU_RS03855 (WP_005224358.1, 234 aa), MARPU_RS04980 (WP_025275117.1, 377 aa)
- RibE, 6,7-dimethyl-8-ribityllumazine synthase (COG0054; EC 2.5.1.78): MARPU_RS04985 (WP_005220409.1, 156 aa)
- RibC, Riboflavin synthase (COG0307; EC 2.5.1.9): MARPU_RS04975 (WP_005220405.1, 220 aa)
- RibF1, FAD synthase (COG0196; EC 2.7.7.2): MARPU_RS02715 (WP_005222639.1, 314 aa)
Not found in this genome: gch3 (COG2429), ArfB (COG1402), RibCA (COG1731), RifK (COG1339), RibL (COG0615)
